Clavibacter nebraskensis VRP0067
================================

Carbohydrate-active enzymes of this genome, by CAZy family (locus or protein name [GenBank protein]).
Taxonomy ID: 31963
Lineage: cellular organisms; Bacteria; Bacillati; Actinomycetota; Actinomycetes; Micrococcales; Microbacteriaceae; Clavibacter
Glycoside Hydrolases (GH) in 47 proteins; GlycosylTransferases (GT) in 50 proteins; Polysaccharide Lyases (PL) in 3 proteins; Carbohydrate Esterases (CE) in 6 proteins; Carbohydrate-Binding Modules (CBM) in 9 proteins

GH1 (2): ACRQ4W_04260 [YDD51742.1]; ACRQ4W_11160 [YDD50270.1]
GH2 (3): ACRQ4W_10500 [YDD50143.1]; ACRQ4W_01620 [YDD51249.1]; ACRQ4W_00645 [YDD51061.1]
GH3 (3): ACRQ4W_01285 (fragment) [YDD52396.1]; ACRQ4W_05060 [YDD51894.1]; ACRQ4W_04595 [YDD51804.1]
GH4 (1): ACRQ4W_01585 [YDD51242.1]
GH5+CBM2 (1): ACRQ4W_12000 [YDD50429.1]
GH10 (2): ACRQ4W_08340 [YDD49737.1]; ACRQ4W_03985 [YDD51691.1]
GH13 (8): ACRQ4W_07080 (TreY) [YDD52276.1]; ACRQ4W_06900 [YDD52343.1]; ACRQ4W_13840 [YDD50765.1]; ACRQ4W_02410 [YDD51398.1]; ACRQ4W_11805 (TreS) [YDD50392.1]; ACRQ4W_07075 (TreZ) [YDD52275.1]; ACRQ4W_12460 [YDD50513.1]; ACRQ4W_08545 (TreS) [YDD49775.1]
GH15 (2): ACRQ4W_04010 [YDD51696.1]; ACRQ4W_05225 [YDD51926.1]
GH18 (1): ACRQ4W_00420 [YDD51017.1]
GH26 (3): ACRQ4W_11180 (OpgC) [YDD50274.1]; ACRQ4W_13320 [YDD50672.1]; ACRQ4W_13315 [YDD50671.1]
GH28 (1): ACRQ4W_14235 [YDD50837.1]
GH32 (4): ACRQ4W_01820 [YDD51287.1]; ACRQ4W_02905 [YDD51488.1]; ACRQ4W_01845 [YDD51291.1]; ACRQ4W_01815 [YDD51286.1]
GH35 (1): ACRQ4W_13360 [YDD50680.1]
GH36 (1): ACRQ4W_01415 [YDD51210.1]
GH38 (2): ACRQ4W_06190 [YDD52106.1]; ACRQ4W_01580 [YDD51241.1]
GH51 (1): ACRQ4W_01360 [YDD51199.1]
GH68 (1): ACRQ4W_02910 [YDD51489.1]
GH114 (1): ACRQ4W_02070 [YDD51335.1]
GH127 (1): ACRQ4W_03800 [YDD51655.1]
GHnc (2): ACRQ4W_01520 [YDD51229.1]; ACRQ4W_08965 (MltG) [YDD49856.1]
GT1 (4): ACRQ4W_00820 [YDD51095.1]; ACRQ4W_01800 [YDD51283.1]; ACRQ4W_01385 [YDD51204.1]; ACRQ4W_02205 [YDD51362.1]
GT2 (13): ACRQ4W_04960 [YDD51875.1]; ACRQ4W_04950 [YDD51873.1]; ACRQ4W_06645 [YDD52194.1]; ACRQ4W_14205 [YDD50831.1]; ACRQ4W_04935 [YDD51870.1]; ACRQ4W_04930 [YDD51869.1]; ACRQ4W_10335 [YDD50110.1]; ACRQ4W_06285 [YDD52125.1]; ACRQ4W_04945 [YDD51872.1]; ACRQ4W_07990 (fragment) [YDD49669.1]; ACRQ4W_11195 [YDD50277.1]; ACRQ4W_11510 [YDD50336.1]; ACRQ4W_11385 [YDD50313.1]
GT2+GT2 (1): ACRQ4W_03970 [YDD51689.1]
GT4 (13): ACRQ4W_08565 (GlgA) [YDD49779.1]; ACRQ4W_03930 [YDD51681.1]; ACRQ4W_03940 [YDD51683.1]; ACRQ4W_14655 [YDD50917.1]; ACRQ4W_03370 [YDD51575.1]; ACRQ4W_08535 [YDD49773.1]; ACRQ4W_07940 [YDD49660.1]; ACRQ4W_04720 [YDD51829.1]; ACRQ4W_02200 [YDD51361.1]; ACRQ4W_13300 [YDD50668.1]; ACRQ4W_07965 [YDD49664.1]; ACRQ4W_04885 [YDD51860.1]; ACRQ4W_03375 [YDD51576.1]
GT9 (3): ACRQ4W_13240 [YDD50658.1]; ACRQ4W_13290 [YDD52375.1]; ACRQ4W_13330 [YDD50674.1]
GT20 (1): ACRQ4W_05290 [YDD51939.1]
GT28 (1): ACRQ4W_09285 (MurG) [YDD49910.1]
GT35 (1): ACRQ4W_06905 (GlgP) [YDD52242.1]
GT39 (1): ACRQ4W_11820 [YDD50395.1]
GT51 (2): ACRQ4W_04430 [YDD51774.1]; ACRQ4W_04450 [YDD51777.1]
GT83 (1): ACRQ4W_11640 [YDD50361.1]
GT94 (1): ACRQ4W_03975 [YDD51690.1]
GT119 (2): ACRQ4W_00105 [YDD50958.1]; ACRQ4W_09290 (FtsW) [YDD49911.1]
GTnc (6): ACRQ4W_03555 [YDD51609.1]; ACRQ4W_06295 [YDD52127.1]; ACRQ4W_02555 [YDD51423.1]; ACRQ4W_13295 [YDD50667.1]; ACRQ4W_05005 [YDD51884.1]; ACRQ4W_07980 [YDD49667.1]
PL1 (1): ACRQ4W_13335 [YDD50675.1]
PLnc (2): ACRQ4W_03910 [YDD51677.1]; ACRQ4W_03915 (fragment) [YDD51678.1]
CE7 (1): ACRQ4W_00840 [YDD51099.1]
CE8+CE8+CE8 (2): ACRQ4W_01225 [YDD51173.1]; ACRQ4W_01220 (fragment) [YDD51172.1]
CE9 (1): ACRQ4W_10610 (NagA) [YDD50164.1]
CE14 (2): ACRQ4W_11125 (McA) [YDD50263.1]; ACRQ4W_10830 [YDD50208.1]
CBM2+CBM63 (1): ACRQ4W_00730 [YDD51078.1]
CBM22+GH10 (1): ACRQ4W_08345 [YDD49738.1]
CBM48+GH13 (4): ACRQ4W_07085 (GlgX) [YDD52277.1]; ACRQ4W_06915 [YDD52244.1]; ACRQ4W_06895 (GlgB) [YDD52241.1]; ACRQ4W_03630 (GlgX) [YDD51624.1]
CBM50+CBM50+CBM50+GH184 (1): ACRQ4W_09350 [YDD49923.1]